Solute transport > primary active transport > V-type ATPase complex > membrane V0 subcomplex > subunit c
Ostreococcus lucimarinus, MapMan bin assignment (Mercator4 X4, Ensembl Plants 39)

Identifier: 24.1.1.1.2
Parent bin: Solute transport > primary active transport > V-type ATPase complex > membrane V0 subcomplex

Genes assigned to this bin (3):
- OSTLU_35397 (F-ATPase family transporter: protons (vacuolar))
- VatL (vacuolar type H+-ATPase proteolipid subunit)
- OSTLU_13768 (F-ATPase family transporter: protons (vacuolar))
